Organism: Vanilla planifolia
Source: MapMan bin assignment (PLAZA 5.0)

ATPase component (1):
HPP92_025617

MapMan bin: Chromatin organisation > nucleosome remodeling > ETL1 chromatin remodeling complex
Identifier: 12.4.6
Parent bin: Chromatin organisation > nucleosome remodeling
Child terms with annotated genes: Chromatin organisation > nucleosome remodeling > ETL1 chromatin remodeling complex > ATPase component Etl1 (1)
